Lipoprotein biosynthesis (diacylglyceryl transfer) in Brenneria roseae subsp. americana

Class: Protein modification. Proteins placed by automatic annotation (unreviewed entries).

Member: phosphatidylglycerol--prolipoprotein diacylglyceryl transferase (EC 2.5.1.145). Genes: lgt (B4923_02315, A0A2U1TZT1)
  L-cysteinyl-[prolipoprotein] + a 1,2-diacyl-sn-glycero-3-phospho-(1'-sn-glycerol) = an S-1,2-diacyl-sn-glyceryl-L-cysteinyl-[prolipoprotein] + sn-glycerol 1-phosphate + H(+) [RHEA:56712]
